Organism: Micrococcus luteus NCTC 2665, genome GCF_000023205.1 (Actinomycetota); 1 of 37 orthologous groups of one pathway present.

- MltE, Lytic murein transglycosylase or regulatory protein (may contain LysM/invasin domain), includes type III secretion system proteins IagB/IpgF/YsaH (COG0741): MLUT_RS18380 (WP_010078487.1, 390 aa)
Not found in this genome: FlgN (COG3418), LcrH (COG6021), LcrQ (COG6030), SctA (COG6009), SctB (COG6010), SctD (COG6011), SctE (COG5613), SctF (COG6012), SctG (COG3126), SctI (COG6013), SctJ (COG4669), SctK (COG6014), SctL (COG1317), SctN (COG1157), SctO (COG6015), SctP (COG6016), SctQ (COG1886), SctR (COG4790), SctS (COG4794), SctT (COG4791), SctU (COG4792), SctV (COG4789), SctW (COG6017), SycN (COG6023), TyeA (COG6024), YlqH (COG2257), YopE (COG6025), YopH (COG5599), YopM (COG4886), YopP (COG6026), YopR (COG6028), YopT (COG6029), YscB (COG6020), YscE (COG6019), YscG (COG6018), YscX (COG6022)

Pathway or system: Type III secretion system.
